MapMan bin: Cell division > cell cycle organisation > chromosome segregation > kinetochore proteins > NDC80 outer kinetochore complex > component NUF2
Species: Arabidopsis thaliana
Database: MapMan bin assignment (MapMan store resource 532)
Identifier: 13.2.3.3.2.2
Parent bin: Cell division > cell cycle organisation > chromosome segregation > kinetochore proteins > NDC80 outer kinetochore complex

Genes assigned to this bin (1):
- AT1G61000 (kinetochore protein)
